L-serine biosynthesis in Solidesulfovibrio carbinolicus

Class: Amino-acid biosynthesis. Proteins placed by automatic annotation (unreviewed entries).

Sub-pathway: L-serine from 3-phospho-D-glycerate
Step 3 of 3: phosphoserine phosphatase (EC 3.1.3.3). Genes: serB (C3Y92_05395, A0A4P6HI37)
  O-phospho-D-serine + H2O = D-serine + phosphate [RHEA:24873]
  O-phospho-L-serine + H2O = L-serine + phosphate [RHEA:21208]
